# Lj0g3v0083039 targets (part 1 of 2)

Organism: Lotus japonicus
Source: PlantRegMap
Method: promoter motif matches that lie in conserved elements or pass the FunTFBS conservation filter

Targets with a functional binding site (FunTFBS) (508):
Lj0g3v0000059, Lj0g3v0002569, Lj0g3v0002609, Lj0g3v0011309, Lj0g3v0013439, Lj0g3v0024839, Lj0g3v0025659, Lj0g3v0028049, Lj0g3v0028059, Lj0g3v0028199, Lj0g3v0028599, Lj0g3v0028619, Lj0g3v0028639, Lj0g3v0035829, Lj0g3v0036689, Lj0g3v0040689, Lj0g3v0044979, Lj0g3v0044989, Lj0g3v0045769, Lj0g3v0046569, Lj0g3v0047059, Lj0g3v0047509, Lj0g3v0047519, Lj0g3v0061379, Lj0g3v0061389,
Lj0g3v0063939, Lj0g3v0064099, Lj0g3v0067059, Lj0g3v0071619, Lj0g3v0072539, Lj0g3v0073509, Lj0g3v0078249, Lj0g3v0080119, Lj0g3v0080129, Lj0g3v0082469, Lj0g3v0082759, Lj0g3v0082769, Lj0g3v0083789, Lj0g3v0083799, Lj0g3v0085049, Lj0g3v0089499, Lj0g3v0089599, Lj0g3v0089729, Lj0g3v0090219, Lj0g3v0099929, Lj0g3v0101399, Lj0g3v0107109, Lj0g3v0108179, Lj0g3v0108759, Lj0g3v0113019,
Lj0g3v0115169, Lj0g3v0118349, Lj0g3v0123729, Lj0g3v0124109, Lj0g3v0129139, Lj0g3v0129479, Lj0g3v0130509, Lj0g3v0131009, Lj0g3v0132509, Lj0g3v0132519, Lj0g3v0138009, Lj0g3v0140019, Lj0g3v0140529, Lj0g3v0141009, Lj0g3v0143999, Lj0g3v0144449, Lj0g3v0145339, Lj0g3v0148439, Lj0g3v0150279, Lj0g3v0150739, Lj0g3v0153229, Lj0g3v0160199, Lj0g3v0161259, Lj0g3v0162079, Lj0g3v0162779,
Lj0g3v0163489, Lj0g3v0164559, Lj0g3v0164599, Lj0g3v0164719, Lj0g3v0165709, Lj0g3v0166059, Lj0g3v0169139, Lj0g3v0170289, Lj0g3v0170299, Lj0g3v0171849, Lj0g3v0173039, Lj0g3v0173049, Lj0g3v0179849, Lj0g3v0181289, Lj0g3v0182049, Lj0g3v0183889, Lj0g3v0184049, Lj0g3v0186209, Lj0g3v0187179, Lj0g3v0187289, Lj0g3v0187299, Lj0g3v0187639, Lj0g3v0187649, Lj0g3v0187749, Lj0g3v0190179,
Lj0g3v0191549, Lj0g3v0193229, Lj0g3v0195249, Lj0g3v0197779, Lj0g3v0198239, Lj0g3v0204149, Lj0g3v0209059, Lj0g3v0209139, Lj0g3v0209149, Lj0g3v0209769, Lj0g3v0210689, Lj0g3v0212289, Lj0g3v0212299, Lj0g3v0217429, Lj0g3v0217439, Lj0g3v0219619, Lj0g3v0225589, Lj0g3v0225599, Lj0g3v0226879, Lj0g3v0227079, Lj0g3v0227089, Lj0g3v0228209, Lj0g3v0228449, Lj0g3v0229149, Lj0g3v0229299,
Lj0g3v0230279, Lj0g3v0230289, Lj0g3v0231239, Lj0g3v0231439, Lj0g3v0231459, Lj0g3v0236529, Lj0g3v0237599, Lj0g3v0240509, Lj0g3v0240999, Lj0g3v0244169, Lj0g3v0247809, Lj0g3v0248479, Lj0g3v0250079, Lj0g3v0251289, Lj0g3v0252109, Lj0g3v0254499, Lj0g3v0254779, Lj0g3v0257099, Lj0g3v0258319, Lj0g3v0262069, Lj0g3v0262469, Lj0g3v0263129, Lj0g3v0265479, Lj0g3v0271389, Lj0g3v0272909,
Lj0g3v0276199, Lj0g3v0276369, Lj0g3v0279089, Lj0g3v0279499, Lj0g3v0287799, Lj0g3v0288219, Lj0g3v0289949, Lj0g3v0291069, Lj0g3v0291899, Lj0g3v0296049, Lj0g3v0296919, Lj0g3v0299969, Lj0g3v0301329, Lj0g3v0303689, Lj0g3v0307379, Lj0g3v0307389, Lj0g3v0308479, Lj0g3v0308519, Lj0g3v0308919, Lj0g3v0308929, Lj0g3v0310219, Lj0g3v0310329, Lj0g3v0312089, Lj0g3v0312129, Lj0g3v0312139,
Lj0g3v0315269, Lj0g3v0316989, Lj0g3v0319079, Lj0g3v0320959, Lj0g3v0320969, Lj0g3v0324749, Lj0g3v0324929, Lj0g3v0325249, Lj0g3v0325259, Lj0g3v0325439, Lj0g3v0326859, Lj0g3v0329139, Lj0g3v0329149, Lj0g3v0330139, Lj0g3v0336089, Lj0g3v0337079, Lj0g3v0339809, Lj0g3v0339989, Lj0g3v0340909, Lj0g3v0341049.3, Lj0g3v0341699, Lj0g3v0344189, Lj0g3v0344419, Lj0g3v0345279, Lj0g3v0345289,
Lj0g3v0347429, Lj0g3v0350079, Lj0g3v0352659, Lj0g3v0354409, Lj1g3v0049870, Lj1g3v0094970, Lj1g3v0095020, Lj1g3v0095040, Lj1g3v0095080, Lj1g3v0095090, Lj1g3v0095100, Lj1g3v0095340, Lj1g3v0096370, Lj1g3v0112700, Lj1g3v0162550, Lj1g3v0268890, Lj1g3v0385350, Lj1g3v0411520, Lj1g3v0415570, Lj1g3v0488860, Lj1g3v0526550, Lj1g3v0593700, Lj1g3v0651890, Lj1g3v0841530, Lj1g3v0984310,
Lj1g3v0984410, Lj1g3v0984460, Lj1g3v1265900, Lj1g3v1527600, Lj1g3v1596910, Lj1g3v1648940, Lj1g3v1787450, Lj1g3v1798650, Lj1g3v1944020, Lj1g3v2071040, Lj1g3v2082100, Lj1g3v2093220, Lj1g3v2093230, Lj1g3v2125940, Lj1g3v2584610, Lj1g3v2611370, Lj1g3v2624820, Lj1g3v2626090, Lj1g3v2626110, Lj1g3v2658230, Lj1g3v2742300, Lj1g3v2776620, Lj1g3v2822810, Lj1g3v2822820, Lj1g3v2862520,
Lj1g3v2883880, Lj1g3v2898450, Lj1g3v2924220, Lj1g3v2941870, Lj1g3v2952240, Lj1g3v2952250, Lj1g3v2952290, Lj1g3v2982400, Lj1g3v3023710, Lj1g3v3023720, Lj1g3v3028320, Lj1g3v3103860, Lj1g3v3231360, Lj1g3v3354490, Lj1g3v3508290, Lj1g3v3631690, Lj1g3v3642040.2, Lj1g3v3833980, Lj1g3v3846880, Lj1g3v3846920, Lj1g3v3847210, Lj1g3v3847360, Lj1g3v3932460, Lj1g3v4012760, Lj1g3v4058790,
Lj1g3v4288970, Lj1g3v4515970, Lj1g3v4554600, Lj1g3v4590680, Lj1g3v4592510, Lj1g3v4615510, Lj1g3v4616550, Lj1g3v4713050, Lj1g3v4753100, Lj1g3v4753110, Lj1g3v4753130, Lj1g3v4753140, Lj1g3v4763960, Lj1g3v4764670, Lj1g3v4765200, Lj1g3v4794000, Lj1g3v4815440, Lj1g3v4863100, Lj1g3v4864240, Lj1g3v4898000, Lj1g3v4931790, Lj1g3v4931800, Lj1g3v5020970, Lj1g3v5060430, Lj1g3v5060680,
Lj2g3v0104810, Lj2g3v0216900, Lj2g3v0332800, Lj2g3v0603060, Lj2g3v0632600, Lj2g3v0635240, Lj2g3v0658090, Lj2g3v0661400, Lj2g3v0661550, Lj2g3v0661560, Lj2g3v0677970, Lj2g3v0795770, Lj2g3v0856650, Lj2g3v0914350, Lj2g3v1019880, Lj2g3v1069200, Lj2g3v1168830, Lj2g3v1548440, Lj2g3v1574270, Lj2g3v1756020, Lj2g3v1902120, Lj2g3v2088370, Lj2g3v2171940, Lj2g3v2173000, Lj2g3v2196590,
Lj2g3v2338420, Lj2g3v2536470, Lj2g3v2586510, Lj2g3v2586520, Lj2g3v2610970, Lj2g3v2612020, Lj2g3v2661500, Lj2g3v2674940, Lj2g3v2878310, Lj2g3v2878340, Lj2g3v3007350, Lj2g3v3007450, Lj2g3v3022930, Lj2g3v3034050, Lj2g3v3222860, Lj2g3v3337190, Lj2g3v3337510, Lj3g3v0028600, Lj3g3v0247270, Lj3g3v0309020, Lj3g3v0323180, Lj3g3v0420610, Lj3g3v0423960, Lj3g3v0428650, Lj3g3v0478140,
Lj3g3v0488320, Lj3g3v0580160, Lj3g3v0642720, Lj3g3v0681670, Lj3g3v0730080, Lj3g3v0755710, Lj3g3v0821360, Lj3g3v0821370, Lj3g3v0978810, Lj3g3v1036640, Lj3g3v1064850, Lj3g3v1113630, Lj3g3v1338000, Lj3g3v1476870, Lj3g3v1581610, Lj3g3v1993740, Lj3g3v2108170, Lj3g3v2185870, Lj3g3v2315490, Lj3g3v2388660, Lj3g3v2851230, Lj3g3v2851240, Lj3g3v2909730, Lj3g3v3085950, Lj3g3v3375910,
Lj3g3v3678800, Lj3g3v3751960, Lj4g3v0119830, Lj4g3v0120310, Lj4g3v0153890, Lj4g3v0166340, Lj4g3v0227800, Lj4g3v0244060, Lj4g3v0336830, Lj4g3v0338110, Lj4g3v0450150, Lj4g3v0450160, Lj4g3v0473310, Lj4g3v0484070, Lj4g3v0484480, Lj4g3v0510080, Lj4g3v0696590, Lj4g3v0732800, Lj4g3v0816830, Lj4g3v0949950, Lj4g3v1073470, Lj4g3v1215080, Lj4g3v1285040, Lj4g3v1329150, Lj4g3v1335290,
Lj4g3v1335360, Lj4g3v1388330, Lj4g3v1388380, Lj4g3v1388960, Lj4g3v1599320, Lj4g3v1773650, Lj4g3v1881970, Lj4g3v1933240, Lj4g3v1947730, Lj4g3v1983460, Lj4g3v2122850, Lj4g3v2253520, Lj4g3v2267710, Lj4g3v2286030, Lj4g3v2528120, Lj4g3v2563550, Lj4g3v2618460, Lj4g3v2827940, Lj4g3v2916510, Lj4g3v2975820, Lj4g3v3002320, Lj4g3v3002410, Lj4g3v3002510, Lj4g3v3014570, Lj4g3v3015270,
Lj4g3v3112890, Lj4g3v3114850, Lj4g3v3114860, Lj4g3v3115120, Lj5g3v0265860, Lj5g3v0473730, Lj5g3v0528760, Lj5g3v0528780, Lj5g3v0528970, Lj5g3v0614650, Lj5g3v0616420, Lj5g3v0616480, Lj5g3v0626880, Lj5g3v0627050, Lj5g3v0670110, Lj5g3v0670810, Lj5g3v0855830, Lj5g3v0855840, Lj5g3v0855860, Lj5g3v0855870, Lj5g3v0878290, Lj5g3v0890620, Lj5g3v0962700, Lj5g3v0975430, Lj5g3v0975480,
Lj5g3v1135070, Lj5g3v1208100, Lj5g3v1412900, Lj5g3v1453360, Lj5g3v1602260, Lj5g3v1616840, Lj5g3v1839410, Lj5g3v1889450, Lj5g3v1950870, Lj5g3v1973350, Lj5g3v1973360, Lj5g3v2013810, Lj5g3v2045290, Lj5g3v2260750, Lj6g3v0326230, Lj6g3v0388050, Lj6g3v0388070, Lj6g3v0389080, Lj6g3v0466620.2, Lj6g3v0484060, Lj6g3v0647470, Lj6g3v0727850, Lj6g3v0727860, Lj6g3v0927380, Lj6g3v1078210,
Lj6g3v1126370, Lj6g3v1126380, Lj6g3v1126390, Lj6g3v1187470, Lj6g3v1239500, Lj6g3v1316270, Lj6g3v1319710, Lj6g3v1356520, Lj6g3v1421120, Lj6g3v1493510, Lj6g3v1525980, Lj6g3v1525990, Lj6g3v1605060, Lj6g3v1629850, Lj6g3v1691050, Lj6g3v1691200, Lj6g3v1691320, Lj6g3v1776640, Lj6g3v1880240, Lj6g3v1915850, Lj6g3v1984640, Lj6g3v1995870, Lj6g3v2006040, Lj6g3v2006710, Lj6g3v2043280,
Lj6g3v2130150, Lj6g3v2193510, Lj6g3v2218780, Lj6g3v2274940, Lj6g3v2275010, Lj6g3v2275020, Lj6g3v2275270, Ljmitog3v0000140

Targets with a motif in a conserved element (1828):
Lj0g3v0205369, Lj4g3v1313790, Lj0g3v0327519, Lj0g3v0222179, Lj0g3v0113949, Lj0g3v0311889, Lj2g3v1499390, Lj0g3v0346309, Lj3g3v0235150, Lj3g3v0965920, Lj0g3v0329119, Lj0g3v0299299, Lj0g3v0294239, Lj1g3v4997260, Lj0g3v0304019, Lj4g3v2629900, Lj5g3v0977410, Lj2g3v2184490, Lj4g3v2401040, Lj0g3v0262279, Lj0g3v0298299, Lj2g3v2746640, Lj0g3v0106299, Lj0g3v0214459, Lj0g3v0324209,
Lj2g3v1468000, Lj0g3v0298719, Lj1g3v2774510, Lj4g3v3014470, Lj6g3v0753130, Lj1g3v1289040, Ljchlorog3v0012970, Lj1g3v1090900, Lj0g3v0344689, Lj3g3v3056660, Lj1g3v1091270, Lj0g3v0323179, Lj3g3v2443260, Lj0g3v0297499, Lj0g3v0293319, Lj0g3v0362149, Lj6g3v1491470, Lj0g3v0304939, Lj0g3v0292149, Lj4g3v0213370, Lj5g3v0473560, Lj0g3v0297539, Lj0g3v0350049, Ljmitog3v0000580, Lj0g3v0314779,
Lj2g3v1155580, Lj3g3v0370450, Lj0g3v0062549, Lj0g3v0338949, Lj3g3v1061330, Lj0g3v0054189, Lj0g3v0304439, Lj0g3v0349069, Lj0g3v0345049, Lj0g3v0291629, Lj2g3v0878890, Lj0g3v0003999, Lj0g3v0173969, Lj0g3v0309699, Lj1g3v0131250, Lj0g3v0321899, Lj0g3v0334499, Lj0g3v0312349, Lj0g3v0127649, Lj1g3v1316940, Lj5g3v2183630, Lj0g3v0320319, Lj2g3v3314550, Lj4g3v1586950, Lj6g3v1742790,
Lj5g3v1275060, Lj0g3v0362879, Lj0g3v0297179, Lj3g3v1113130, Lj1g3v5034930, Lj5g3v0642840, Lj0g3v0343159, Lj2g3v2843060, Lj1g3v1388160, Lj2g3v0635680, Lj0g3v0353019, Lj5g3v1513560, Lj0g3v0173989, Lj1g3v3477190, Lj0g3v0353969, Lj0g3v0268939, Lj0g3v0325079, Lj0g3v0303409, Lj0g3v0276499, Lj0g3v0315019, Lj0g3v0292109, Lj5g3v2259690, Lj0g3v0357199, Lj4g3v1062260, Lj0g3v0350839.4,
Lj4g3v0213530, Lj5g3v0706530, Lj0g3v0325159, Lj0g3v0296579, Lj0g3v0320659, Lj0g3v0351979, Lj0g3v0312009, Lj0g3v0331859, Lj5g3v1275070, Lj0g3v0337359, Lj6g3v0925620, Lj0g3v0304389, Lj3g3v0338960, Lj0g3v0019009, Lj0g3v0296039, Lj1g3v2143310, Lj6g3v2017520, Lj0g3v0141409, Lj0g3v0270119, Lj0g3v0363839, Lj0g3v0304469, Lj2g3v1828610, Lj0g3v0301199, Lj0g3v0292899, Lj3g3v2888350,
Lj0g3v0359979, Lj0g3v0317069, Lj0g3v0342059, Lj0g3v0340039, Lj3g3v2927380, Lj0g3v0353509, Lj0g3v0328319, Lj2g3v3292400, Lj0g3v0106629, Lj0g3v0326039, Lj1g3v2268460, Lj0g3v0337119, Lj0g3v0362549, Lj0g3v0320569, Lj0g3v0308679, Lj0g3v0324289, Lj0g3v0299069, Lj2g3v0661380, Lj0g3v0309649, Lj0g3v0355819, Lj6g3v1355420, Lj2g3v1069340, Lj4g3v3061530, Lj0g3v0298829, Lj0g3v0251019,
Lj1g3v3559200, Lj0g3v0336709, Lj0g3v0359869, Lj3g3v1739280, Lj0g3v0329799, Lj0g3v0052489, Lj1g3v4575210, Lj4g3v2704660, Lj0g3v0343089, Lj0g3v0320819, Lj0g3v0323069, Lj2g3v0727510, Lj0g3v0319189, Lj0g3v0307829, Ljchlorog3v0013490, Lj4g3v2348000, Lj1g3v5021110, Lj0g3v0318879, Lj0g3v0316709, Lj1g3v0129580, Lj1g3v4885920, Lj0g3v0185829, Lj0g3v0336079, Lj0g3v0241109, Lj0g3v0325619,
Lj5g3v1097080, Lj6g3v2258890, Lj0g3v0296799, Lj0g3v0296209, Lj0g3v0300979, Lj2g3v1645510, Lj0g3v0356459, Lj5g3v0614620, Lj0g3v0028849, Lj4g3v1273620, Lj0g3v0290909, Lj0g3v0330009, Lj4g3v0805600, Lj1g3v4404400, Lj4g3v0462760, Lj3g3v0662800, Lj3g3v1591620, Lj0g3v0155219, Ljchlorog3v0013660, Ljmitog3v0000860, Lj5g3v1974400, Lj4g3v3043800, Lj0g3v0329459, Lj0g3v0363309, Lj0g3v0296389,
Lj5g3v0539860, Lj0g3v0364339, Lj0g3v0335359, Lj0g3v0296339, Lj0g3v0362599, Lj1g3v1585820, Lj2g3v1195250, Lj0g3v0313249, Lj0g3v0312879, Lj0g3v0298609, Lj0g3v0320349, Lj2g3v2661450, Lj4g3v0149010, Lj0g3v0296519, Lj2g3v1705390, Lj0g3v0306209, Lj3g3v3640300, Lj1g3v4079420, Lj0g3v0325169, Lj0g3v0305379, Lj1g3v2299660, Lj5g3v1001980, Lj0g3v0018989, Lj0g3v0243419, Lj0g3v0273139,
Lj0g3v0312709, Lj0g3v0362989, Lj0g3v0302789, Lj4g3v0073580, Lj4g3v3099310, Lj0g3v0055029, Lj4g3v3115040, Lj0g3v0345339.3, Lj0g3v0336419, Lj1g3v1090990, Lj1g3v1290390, Lj1g3v4093420, Lj0g3v0327499, Lj5g3v0106000, Lj6g3v1088790, Lj0g3v0350839, Lj0g3v0328859, Lj5g3v2029420, Lj0g3v0311289, Lj0g3v0318389, Lj0g3v0339159, Lj0g3v0337949, Lj3g3v1906610, Lj0g3v0315219, Lj1g3v3944860,
Lj0g3v0028039, Lj0g3v0147889, Lj1g3v0318310, Lj0g3v0244259, Lj3g3v1739350, Lj5g3v0110920, Lj0g3v0351189, Lj5g3v2258270, Lj4g3v0149140, Lj0g3v0343289, Lj0g3v0360409, Lj0g3v0302409, Lj0g3v0327589, Ljchlorog3v0013200, Lj4g3v0149110, Lj0g3v0062489, Lj0g3v0327229, Lj5g3v1415380, Lj0g3v0301799, Lj0g3v0147339, Lj6g3v1318490, Lj5g3v1207940, Lj6g3v1653290, Lj2g3v3071920, Lj0g3v0325369,
Lj0g3v0339889, Lj0g3v0309319, Lj1g3v3541590, Lj0g3v0347989, Lj0g3v0341539, Lj0g3v0339929, Lj2g3v3072930, Lj0g3v0288909, Lj0g3v0357389, Lj0g3v0342389, Lj0g3v0291459, Lj0g3v0315339, Lj0g3v0293639, Lj0g3v0124949, Lj3g3v1981270, Lj0g3v0078059, Lj3g3v0741510, Lj1g3v3103680, Lj0g3v0282049, Lj0g3v0296409, Lj0g3v0303309, Lj0g3v0235629, Lj0g3v0350829, Lj0g3v0343369, Lj0g3v0105559,
Lj0g3v0038809, Lj2g3v3019660, Lj5g3v2045470, Lj0g3v0315209, Lj0g3v0363859, Lj0g3v0131749, Lj0g3v0316629, Lj1g3v3992560, Lj0g3v0299319, Lj4g3v3114620, Lj0g3v0352709, Lj2g3v1561980, Lj0g3v0337139, Lj2g3v0126180, Lj5g3v1207920, Lj4g3v1633160, Lj0g3v0298239, Lj1g3v1183580, Lj4g3v1330230, Lj0g3v0357489, Lj0g3v0271099, Lj0g3v0028659, Lj0g3v0347519, Lj0g3v0299389, Lj2g3v2002350,
Lj0g3v0333579, Lj0g3v0272789.2, Lj0g3v0126489, Lj0g3v0362419, Lj0g3v0342029, Lj2g3v1645520, Lj0g3v0344389, Lj0g3v0362289, Lj0g3v0305429, Lj0g3v0291129, Lj2g3v1986450, Lj0g3v0304129, Lj2g3v3337520, Lj0g3v0294839, Lj0g3v0354569, Lj1g3v3023770, Lj1g3v0246780, Lj5g3v2099630, Lj0g3v0361679, Lj0g3v0357209, Lj0g3v0309129, Lj0g3v0279649, Lj0g3v0096189, Lj0g3v0289269, Lj0g3v0304459,
Lj0g3v0347199, Lj4g3v0149100, Lj0g3v0353059, Lj4g3v2827870, Lj4g3v0985720, Lj0g3v0347089, Lj0g3v0126899, Lj0g3v0042719, Lj0g3v0318699, Lj0g3v0363239, Lj1g3v0466700, Lj0g3v0296419, Lj0g3v0011359, Lj0g3v0346279, Lj1g3v3975060, Lj0g3v0165559, Lj0g3v0355719, Lj3g3v3527510, Lj6g3v0328460, Lj5g3v1605540, Lj0g3v0351589, Lj0g3v0295699, Lj0g3v0073779, Lj0g3v0011209, Lj0g3v0348549,
Lj0g3v0296119, Lj0g3v0337439, Lj0g3v0350269, Lj0g3v0333489, Lj4g3v1314950, Lj2g3v1989050, Lj0g3v0301079, Lj0g3v0338589, Lj0g3v0330639, Lj0g3v0063389, Lj0g3v0360399, Lj0g3v0305149, Lj5g3v0843440, Lj0g3v0348789, Lj2g3v2485700, Lj0g3v0309329, Lj0g3v0289459, Lj0g3v0293699, Lj0g3v0306749, Lj1g3v4538770, Lj3g3v3006490, Lj0g3v0209609, Lj0g3v0306019, Lj0g3v0029369, Lj3g3v0950780,
Lj0g3v0080899, Lj0g3v0357289, Lj0g3v0313359, Lj1g3v2153450, Lj5g3v1903690, Lj4g3v3099540, Lj5g3v0659820, Lj0g3v0185809, Lj1g3v0095180, Lj4g3v0473790, Lj0g3v0346049, Lj0g3v0337779, Lj0g3v0030199, Lj0g3v0160639, Lj0g3v0289009, Lj0g3v0298009, Lj0g3v0346299, Lj0g3v0080159, Lj0g3v0307019, Lj4g3v3114720, Lj0g3v0313669, Lj1g3v2536110, Lj0g3v0335019, Lj2g3v1338960, Lj0g3v0310469.5,
Lj0g3v0350599, Lj6g3v0753160, Lj3g3v1631570, Lj0g3v0322739, Ljchlorog3v0013180, Lj0g3v0319689, Lj0g3v0309869, Lj5g3v2045230, Lj0g3v0174679, Lj5g3v0279060, Lj0g3v0340339, Lj0g3v0320719, Lj0g3v0355889, Lj0g3v0296729, Lj2g3v3314560, Lj2g3v0345020, Lj0g3v0013879, Lj0g3v0307319, Lj2g3v0835860, Lj1g3v5021230, Lj0g3v0346509, Lj0g3v0288859, Lj0g3v0212669, Lj3g3v0338920, Lj0g3v0344969,
Lj0g3v0212409, Lj0g3v0144849, Lj2g3v3106150, Lj0g3v0051029, Lj0g3v0263809, Lj0g3v0110349, Lj0g3v0342899, Lj0g3v0290089, Lj0g3v0253649, Lj3g3v2888460, Lj1g3v1562490, Lj1g3v3477180, Lj1g3v4897970, Lj0g3v0364209, Lj0g3v0356079, Lj0g3v0357939, Lj6g3v1693590, Lj1g3v1302670, Lj1g3v3443820, Lj4g3v1881830, Lj0g3v0291279, Lj0g3v0356509, Lj0g3v0161759, Lj2g3v1455120, Lj0g3v0316199,
Lj0g3v0330189, Lj0g3v0296689, Lj3g3v1049010, Lj1g3v4898020, Lj0g3v0349419, Lj0g3v0291879, Lj0g3v0088499, Lj1g3v4578400, Lj0g3v0331849, Lj3g3v1866040, Lj0g3v0334549, Lj0g3v0257059, Lj0g3v0353119, Lj3g3v0549690, Lj3g3v2987120, Lj0g3v0299559, Lj4g3v3017350, Lj1g3v0129670, Lj0g3v0298919, Lj0g3v0301969, Lj0g3v0305659, Lj5g3v1073650, Lj0g3v0276379, Lj6g3v0215810, Lj0g3v0328579,
Lj4g3v3015090, Lj2g3v2125560, Lj0g3v0329329, Lj0g3v0055019, Ljchlorog3v0013610, Lj3g3v0824920, Lj0g3v0324689, Lj4g3v2825570, Lj0g3v0352199, Lj3g3v3336100, Lj0g3v0291999, Lj0g3v0358519, Lj0g3v0029319, Lj0g3v0357359, Lj2g3v1968260, Lj4g3v2580370, Lj0g3v0029899, Lj0g3v0335269, Lj4g3v1389270, Lj0g3v0317039, Lj0g3v0339939, Lj0g3v0078089, Lj6g3v1078260, Lj0g3v0290599, Lj0g3v0354919,
Lj2g3v2125410, Lj0g3v0308819, Lj3g3v1831980, Lj0g3v0332079, Lj0g3v0343459, Lj0g3v0246909, Lj0g3v0325039, Lj2g3v0027990, Lj0g3v0239219, Lj4g3v1332910, Lj0g3v0357889, Lj3g3v0336720, Lj5g3v1605680, Lj0g3v0328069, Lj0g3v0339039, Lj0g3v0348619, Lj0g3v0323619, Lj0g3v0358109, Lj0g3v0261749, Lj3g3v0439800, Lj0g3v0355839, Lj0g3v0323209, Lj1g3v2036560, Lj0g3v0290849, Lj3g3v0370520,
Lj4g3v2079370, Lj0g3v0357459, Lj0g3v0357179, Lj0g3v0236669, Lj0g3v0129989, Lj4g3v2573630, Lj3g3v3752290, Lj0g3v0290729, Lj0g3v0343809, Lj0g3v0289939, Lj0g3v0081319, Lj4g3v1234910, Lj0g3v0317379, Lj4g3v1248000, Lj1g3v4575190, Lj2g3v0824690, Lj3g3v0883710, Lj0g3v0349339, Lj2g3v1891000, Lj6g3v1878790, Lj3g3v3006530, Lj2g3v1277510, Lj0g3v0331709, Lj0g3v0352999, Lj0g3v0356839,
Lj6g3v1052400, Lj0g3v0078509, Lj0g3v0321739, Ljmitog3v0000750, Lj0g3v0124129, Lj0g3v0019709, Lj0g3v0315419, Lj5g3v1697810, Lj2g3v3072940, Lj0g3v0131739, Lj6g3v1088810, Lj0g3v0040879, Lj0g3v0319629, Lj0g3v0355519, Lj0g3v0330999, Lj0g3v0341599, Lj0g3v0362099, Lj2g3v1985260, Lj0g3v0348249, Lj0g3v0159089, Lj4g3v1632140, Lj1g3v0162570, Lj3g3v3747740, Lj0g3v0289869, Lj0g3v0314119,
Lj2g3v3133950, Lj2g3v1468010, Lj0g3v0125159, Lj3g3v3752300, Lj0g3v0020729, Lj0g3v0314139, Lj1g3v1442780, Lj0g3v0332679, Lj0g3v0357039, Lj0g3v0359469, Lj0g3v0303399, Lj2g3v1903300, Lj5g3v1014910, Lj2g3v0690070, Lj0g3v0335189, Lj4g3v1288490, Lj3g3v2809300, Lj3g3v2691870, Lj0g3v0304699, Lj3g3v1474600, Lj0g3v0338099, Lj0g3v0350809, Lj0g3v0068319, Lj2g3v0533580, Lj4g3v1332890,
Lj0g3v0315459, Lj0g3v0255249, Lj1g3v4578310, Lj0g3v0214569, Lj1g3v1032210, Lj0g3v0205659, Lj1g3v4141650, Ljchlorog3v0016160, Lj0g3v0294169, Lj0g3v0331059, Ljchlorog3v0012990, Lj1g3v0129600, Lj0g3v0322219, Lj0g3v0293589, Lj0g3v0332939, Lj0g3v0293949, Lj2g3v1267230, Lj5g3v0642740, Lj0g3v0036499, Lj0g3v0308259, Lj0g3v0330309, Lj0g3v0113739, Lj0g3v0173589, Lj0g3v0139209, Lj0g3v0320529,
Lj2g3v0344990, Lj2g3v1988750, Lj2g3v0635690, Lj0g3v0060079, Lj0g3v0135389, Lj5g3v0706550, Lj5g3v0402730, Lj1g3v1008920, Lj6g3v1654310, Lj0g3v0327319, Lj2g3v1550520, Lj5g3v0529080, Lj0g3v0312699, Lj0g3v0361359, Lj6g3v2274660, Lj0g3v0069029, Lj0g3v0291019, Lj0g3v0329519, Lj0g3v0300719, Lj0g3v0354879, Lj0g3v0362859, Lj0g3v0305009, Lj0g3v0334279, Lj3g3v1855490, Lj0g3v0331109
